A KEGG organism pathway
Organism: Aquaspirillum sp. LM1 (Prokaryotes > Bacteria > Betaproteobacteria > Aquaspirillum)
The steps and any description are KEGG's general ones. This genome's genes are matched to them by orthology.

[Reactions]
Succinate + Quinone => Fumarate + Hydroquinone. Quinone + Succinate <=> Hydroquinone + Fumarate (R02164, EC 1.3.5.1). Catalysed by succinate dehydrogenase flavoprotein subunit: BXU06_03475; succinate dehydrogenase iron-sulfur subunit: sdhB (BXU06_03480); succinate dehydrogenase cytochrome b subunit: BXU06_03465; succinate dehydrogenase membrane anchor subunit: BXU06_03470.
Ubiquinone + NADH + H+ => Ubiquinol + NAD+. Ubiquinone + NADH + H+ + 4 H+ <=> Ubiquinol + NAD+ + 4 H+ (R11945, EC 7.1.1.2). Catalysed by NADH-quinone oxidoreductase subunit A: BXU06_12295; NADH-quinone oxidoreductase subunit B: BXU06_12290; NADH-quinone oxidoreductase subunit C: BXU06_12285; NADH-quinone oxidoreductase subunit D: BXU06_12280; NADH-quinone oxidoreductase subunit E: BXU06_12275; NADH-quinone oxidoreductase subunit F: BXU06_12270; NADH-quinone oxidoreductase subunit G: BXU06_12265; NADH-quinone oxidoreductase subunit H: BXU06_12260; NADH-quinone oxidoreductase subunit I: BXU06_12255; NADH-quinone oxidoreductase subunit J: BXU06_12250; NADH-quinone oxidoreductase subunit K: BXU06_12245; NADH-quinone oxidoreductase subunit L: BXU06_12240; NADH-quinone oxidoreductase subunit M: BXU06_12235; NADH-quinone oxidoreductase subunit N: BXU06_12230.

[Other genes on the map]
BXU06_06675: polyphosphate kinase 2 [K22468; EC 2.7.4.34]
BXU06_10315: cytochrome c oxidase cbb3-type subunit III [K00406]
BXU06_10320: cytochrome c oxidase cbb3-type subunit IV [K00407]
BXU06_10325: cytochrome c oxidase cbb3-type subunit II [K00405]
BXU06_10330: cytochrome-c oxidase, cbb3-type subunit I [K00404; EC 7.1.1.9]
BXU06_10780: polyphosphate kinase 1 [K00937; EC 2.7.4.1]
BXU06_11140: cytochrome c [K08738]
BXU06_11225: inorganic pyrophosphatase [K01507; EC 3.6.1.1]
BXU06_11300: ubiquinol-cytochrome c reductase iron-sulfur subunit [K00411; EC 7.1.1.8]
BXU06_11305: ubiquinol-cytochrome c reductase cytochrome b subunit [K00412]
BXU06_11310: ubiquinol-cytochrome c reductase cytochrome c1 subunit [K00413]
BXU06_14740: F-type H+-transporting ATPase subunit epsilon [K02114]
BXU06_14745: F0F1 ATP synthase subunit beta [K02112; EC 7.1.2.2, 7.2.2.1]
BXU06_14750: F-type H+-transporting ATPase subunit gamma [K02115]
BXU06_14755: F0F1 ATP synthase subunit alpha [K02111; EC 7.1.2.2, 7.2.2.1]
BXU06_14760: F-type H+-transporting ATPase subunit delta [K02113]
BXU06_14765: F-type H+-transporting ATPase subunit b [K02109]
BXU06_14770: F-type H+-transporting ATPase subunit c [K02110]
BXU06_14775: F-type H+-transporting ATPase subunit a [K02108]
BXU06_14820: cytochrome d terminal oxidase subunit 1 [K00425; EC 7.1.1.7]
BXU06_14825: cytochrome d ubiquinol oxidase subunit II [K00426; EC 7.1.1.7]
BXU06_14835: cyd operon protein YbgT [K00424; EC 7.1.1.7]
BXU06_16635: cytochrome c [K08738]
BXU06_16790: cytochrome c [K08738]

[Compounds on the reference map, across all species]
H2O; ATP; NAD+; NADH; Oxygen; ADP; Orthophosphate; Diphosphate; Succinate; H+; Fumarate; Triphosphate

This pathway is Oxidative phosphorylation - Aquaspirillum sp. LM1.
KEGG pathway aql00190
Class: Metabolism > Energy metabolism

[Modules complete in this genome]
Cytochrome c oxidase, cbb3-type (M00156)
Cytochrome bd ubiquinol oxidase (M00153)
NADH:quinone oxidoreductase, prokaryotes (M00144)
Succinate dehydrogenase, prokaryotes (M00149)
Cytochrome bc1 complex respiratory unit (M00151)
F-type ATPase, prokaryotes and chloroplasts (M00157)
